Phenylalanine metabolism in Pseudomonas mendocina EGD AQ5
Subsystem of AGORA2 Pseudomonas mendocina EGD AQ5, a genome-scale metabolic model of Pseudomonas mendocina EGD AQ5, version 2.01. It holds 14 reactions and 19 genes.
Reactions are grouped by the subsystem they have in other AGORA2 strains.

- D-Erythrose 4-phosphate + H2O + Phosphoenolpyruvate -> 2-Dehydro-3-deoxy-D-arabino-heptonate 7-phosphate + phosphate in the cytoplasm. 3-deoxy-D-arabino-heptulosonate 7-phosphate synthetase (EC 4.1.2.15), encoded by O203_RS37725 and (O203_RS41965 or O203_RS36695) and unknown gene. MetaNetX MNXR1486.
- 2-Dehydro-3-deoxy-D-arabino-heptonate 7-phosphate -> 3-Dehydroquinate + phosphate in the cytoplasm. 3-dehydroquinate synthase (EC 4.2.3.4), encoded by O203_RS28400. MetaNetX MNXR1594.
- 3-Dehydroquinate -> 3-Dehydroshikimate + H2O in the cytoplasm. 3-dehydroquinate dehydratase, irreversible (EC 4.2.1.10), encoded by O203_RS40380 or O203_RS29350. MetaNetX MNXR55233.
- 3-Dehydroshikimate + H+ + NADPH <-> NADP+ + Shikimate in the cytoplasm. shikimate dehydrogenase (EC 1.1.1.25), encoded by O203_RS25895 or O203_RS40385. MetaNetX MNXR55917.
- ATP + Shikimate -> ADP + H+ + Shikimate 5-phosphate in the cytoplasm. shikimate kinase (EC 2.7.1.71), encoded by O203_RS28395. MetaNetX MNXR4842.
- Phosphoenolpyruvate + Shikimate 5-phosphate <-> 5-O-(1-Carboxyvinyl)-3-phosphoshikimate + phosphate in the cytoplasm. 3-phosphoshikimate 1-carboxyvinyltransferase (EC 2.5.1.19), encoded by O203_RS43385. MetaNetX MNXR4464.
- 5-O-(1-Carboxyvinyl)-3-phosphoshikimate -> chorismate + phosphate in the cytoplasm. chorismate synthase (EC 4.2.3.5), encoded by O203_RS47555. MetaNetX MNXR1160.
- L-Arogenate + Oxaloacetate <-> L-aspartate + Prephenate in the cytoplasm. L-arogenate:2-oxoglutarate aminotransferase (EC 2.6.1.57), encoded by O203_RS43305 or O203_RS43390. MetaNetX MNXR8691.
- H+ + Prephenate -> CO2 + H2O + keto-phenylpyruvate in the cytoplasm. prephenate dehydratase (EC 4.2.1.51), encoded by O203_RS43395. MetaNetX MNXR4404.
- 2-Oxoglutarate + L-phenylalanine <-> L-glutamate + keto-phenylpyruvate in the cytoplasm. Phenylalanine Transaminase (EC 2.6.1.1, 2.6.1.42, 2.6.1.5, 2.6.1.57, 2.6.1.58, 2.6.1.9), encoded by O203_RS43305 or (O203_RS43390 and O203_RS30245) or O203_RS43305. Rhea 25155; KEGG R00694; MetaNetX MNXR102631.
- O2 + keto-phenylpyruvate -> 2-Hydroxyphenylacetate + CO2 in the cytoplasm. Phenylpyruvate:Oxygen Oxidoreductase (Hydroxylating, Decarboxylating) (EC 1.13.11.27), encoded by O203_RS40395 or O203_RS44205. Rhea 31110; KEGG R01372; MetaNetX MNXR103126.
- O2 + L-phenylalanine + 5,6,7,8-tetrahydrobiopterin -> 6,7-dihydrobiopterin + H2O + L-tyrosine in the cytoplasm. L-Phenylalanine,tetrahydrobiopterin:oxygen oxidoreductase (EC 1.14.16.1), encoded by O203_RS44290. MetaNetX MNXR83662.
- O2 + L-phenylalanine + 5,6,7,8-tetrahydrobiopterin -> 4a-hydroxytetrahydrobiopterin + L-tyrosine in the cytoplasm. L-Phenylalanine, Tetrahydrobiopterin:Oxygen Oxidoreductase (4-Hydroxylating), encoded by O203_RS44290. Rhea 15904; KEGG R01518; MetaNetX MNXR102633.
- H+ + L-phenylalanine -> CO2 + 2-phenylethanamine in the cytoplasm. L-Phenylalanine Carboxy-Lyase (EC 4.1.1.28, 4.1.1.53), encoded by O203_RS38695. Rhea 19720; KEGG R00699; MetaNetX MNXR102650.